A KEGG organism pathway
Organism: Photorhabdus luminescens (Prokaryotes > Bacteria > Enterobacteria > Photorhabdus)
The steps and any description are KEGG's general ones. This genome's genes are matched to them by orthology.

Reactions:
  L-Methionine => S-Adenosyl-L-methionine. Orthophosphate + Diphosphate + S-Adenosyl-L-methionine <=> ATP + L-Methionine + H2O (R00177, EC 2.5.1.6). Catalysed by S-adenosylmethionine synthetase: metK (CE143_18590).
  3-Dehydroshikimate => 3,5-Dehydroshikimate. 3-Dehydroshikimate + NADP+ <=> 3,5-Dehydroshikimate + NADPH + H+ (R12885, EC 1.1.1.25). Catalysed by shikimate dehydrogenase: CE143_23785.

This pathway is Biosynthesis of various plant secondary metabolites - Photorhabdus luminescens.
KEGG pathway plui00999
Class: Metabolism > Biosynthesis of other secondary metabolites
